ABC transporters - Bacteroides caccae
KEGG pathway bcac02010
Organism: Bacteroides caccae (Prokaryotes > Bacteria > Bacteroidota > Bacteroides)
The steps and any description are KEGG's general ones. This genome's genes are matched to them by orthology.
Class: Environmental Information Processing > Membrane transport

The ATP-binding cassette (ABC) transporters form one of the largest known protein families, and are widespread in bacteria, archaea, and eukaryotes. They couple ATP hydrolysis to active transport of a wide variety of substrates such as ions, sugars, lipids, sterols, peptides, proteins, and drugs. The structure of a prokaryotic ABC transporter usually consists of three components; typically two integral membrane proteins each having six transmembrane segments, two peripheral proteins that bind and hydrolyze ATP, and a periplasmic (or lipoprotein) substrate-binding protein. Many of the genes for the three components form operons as in fact observed in many bacterial and archaeal genomes. On the other hand, in a typical eukaryotic ABC transporter, the membrane spanning protein and the ATP-binding protein are fused, forming a multi-domain protein with the membrane-spanning domain (MSD) and the nucleotide-binding domain (NBD).

## Interactions and regulation (reference wiring, genes placed by orthology)
Orthophosphate is linked to the complex of CGC64_14795 [pstB] + pstA + pstC + CGC64_14810 [pstS] (relation type not given).
4-Amino-5-hydroxymethyl-2-methylpyrimidine/N-Formyl-4-amino-5-aminomethyl-2-methylpyrimidine is linked to CGC64_16555 [thiZ] (relation type not given).
Spermidine/Putrescine is linked to the complex of CGC64_14640 [potA] + CGC64_14635 [potB] + CGC64_14630 [potC] + CGC64_14625 [potD] (relation type not given).
Molybdate is linked to CGC64_16420 [modF] (relation type not given).
Lipoprotein is linked to the complex of CGC64_05225 [lolD] + CGC64_15700 [lolC_E_F]/CGC64_02620 [lolC_E_F] (relation type not given).
Lipopolysaccharide is linked to the complex of lptB/CGC64_00150 [lptB] + CGC64_13475 [lptG] + CGC64_00880 [lptF] (relation type not given).
Betaine/Choline/L-Proline is linked to the complex of CGC64_16845 [proV] + CGC64_16840 [proW] + CGC64_16835 [proX] (relation type not given).
Phospholipid is linked to the complex of CGC64_05965 [mlaF] + CGC64_05960 [mlaE] + CGC64_18725 [mlaD] (relation type not given).
Zinc cation is linked to the complex of CGC64_03850 [znuC] + CGC64_00225 [znuB] + CGC64_03855 [znuA] (relation type not given).

## Genes
CGC64_16555: hypothetical protein [K15600]
CGC64_16420: molybdenum ABC transporter ATP-binding protein [K05776]
CGC64_14625: spermidine/putrescine ABC transporter [K11069]
CGC64_14630: putrescine aminotransferase [K11070]
CGC64_14635: spermidine/putrescine ABC transporter permease [K11071]
CGC64_14640: polyamine ABC transporter ATP-binding protein [K11072; EC 7.6.2.11]
CGC64_16835: glycine/betaine ABC transporter [K02002]
CGC64_16840: glycine/betaine ABC transporter [K02001]
CGC64_16845: glycine betaine/L-proline ABC transporter ATP-binding protein [K02000; EC 7.6.2.9]
CGC64_18725: MCE family protein [K02067]
CGC64_05960: ABC transporter permease [K02066]
CGC64_05965: ABC transporter ATP-binding protein [K02065]
CGC64_14810: phosphate ABC transporter substrate-binding protein [K02040]
pstC (CGC64_14805): phosphate ABC transporter permease subunit PstC [K02037]
pstA (CGC64_14800): phosphate ABC transporter, permease protein PstA [K02038]
CGC64_14795: phosphate ABC transporter ATP-binding protein [K02036; EC 7.3.2.1]
CGC64_03855: zinc ABC transporter substrate-binding protein [K09815]
CGC64_00225: metal ABC transporter permease [K09816]
CGC64_03850: zinc ABC transporter ATP-binding protein [K09817; EC 7.2.2.20]
CGC64_15700: ABC transporter permease [K09808]
CGC64_02620: ABC transporter permease [K09808]
CGC64_05225: ABC transporter ATP-binding protein [K09810; EC 7.6.2.-]
CGC64_00880: YjgP/YjgQ family permease [K07091]
CGC64_13475: YjgP/YjgQ family permease [K11720]
lptB (CGC64_05955): LPS export ABC transporter ATP-binding protein [K06861; EC 7.5.2.5]
CGC64_00150: ABC transporter ATP-binding protein [K06861; EC 7.5.2.5]
CGC64_03655: ABC transporter permease [K09811]
CGC64_15125: phosphonate ABC transporter ATP-binding protein [K09812]
CGC64_04525: ABC transporter ATP-binding protein [K11085; EC 7.5.2.6]
